MapMan bin: Vesicle trafficking > Golgi-ER retrograde trafficking > Coat protein I (COPI) coatomer machinery > coat protein complex > subunit epsilon
Species: Malus domestica
Database: MapMan bin assignment (PLAZA 5.0)
Identifier: 22.2.1.1.3
Parent bin: Vesicle trafficking > Golgi-ER retrograde trafficking > Coat protein I (COPI) coatomer machinery > coat protein complex

Genes assigned to this bin (2):
- MD05G1263700
- MD10G1241400
